Prostaglandin biosynthesis in Alca torda

Class: Lipid metabolism. Proteins placed by automatic annotation (unreviewed entries).

Member: prostaglandin-E synthase (EC 5.3.99.3). Genes: Ptges2 (ALCTOR_R07192, A0A7K6YQS1)
  prostaglandin H2 = prostaglandin E2 [RHEA:12893]
  prostaglandin H2 = (12S)-hydroxy-(5Z,8E,10E)-heptadecatrienoate + malonaldehyde [RHEA:48644]
Other members. Genes: Ptgs1 (ALCTOR_R12972, A0A7K6Z9H8)
